Lipid metabolism > lipid degradation > fatty acid degradation > glyoxylate cycle > isocitrate lyase
Petunia axillaris, MapMan bin assignment (PLAZA 5.0)

Identifier: 5.7.3.6.3
Parent bin: Lipid metabolism > lipid degradation > fatty acid degradation > glyoxylate cycle

Genes assigned to this bin (2):
- Peaxi162Scf00007g01115
- Peaxi162Scf00932g00022
